Organism: Hathewaya histolytica NCTC503, genome GCF_901482605.1 (Clostridia); 1 of 2 orthologous groups of one pathway present.

- AdhE, Succinate-semialdehyde dehydrogenase (COG1012; EC 1.2.1.16): FGL08_RS02320 (WP_138209277.1, 458 aa), FGL08_RS02900 (WP_138209371.1, 488 aa), FGL08_RS08775 (WP_138210428.1, 532 aa), FGL08_RS08830 (WP_138211311.1, 497 aa), FGL08_RS11310 (WP_138210892.1, 515 aa), FGL08_RS12530 (WP_138211098.1, 494 aa)
  (1) succinate semialdehyde + NADP(+) + H2O = succinate + NADPH + 2 H(+). (2) succinate semialdehyde + NAD(+) + H2O = succinate + NADH + 2 H(+)
Not found in this genome: PutA (COG0506)

Pathway or system: Proline degradation.
